# Phytohormone action > abscisic acid > perception and signalling

Organism: Carica papaya
Source: MapMan bin assignment (PLAZA 5.0)

Phytohormone action > abscisic acid > perception and signalling > receptor activities (12):
- Cpa.g.c36665
- Cpa.g.sc43.133
- Cpa.g.sc273.6
- Cpa.g.sc5.226
- Cpa.g.sc19.124
- Cpa.g.sc43.132
- Cpa.g.sc43.136
- Cpa.g.sc25.85
- Cpa.g.sc7.147
- Cpa.g.sc3.398
- Cpa.g.c33086
- Cpa.g.sc2.242

Phytohormone action > abscisic acid > perception and signalling > signal transducer (AIP2) (1):
- Cpa.g.sc82.22

Phytohormone action > abscisic acid > perception and signalling > signal transducer (RHA2) (1):
Cpa.g.sc65.79

Phytohormone action > abscisic acid > perception and signalling > signal transducer (KEG) (1):
Cpa.g.sc847.2

Phytohormone action > abscisic acid > perception and signalling > signal transducer (SDIR1) (2):
- Cpa.g.sc1.429
- Cpa.g.sc81.110

Phytohormone action > abscisic acid > perception and signalling > perception modulator (ABAR) (1):
Cpa.g.sc92.51

Phytohormone action > abscisic acid > perception and signalling > perception modulator (SOAR) (2):
- Cpa.g.sc22.61
- Cpa.g.sc332.2

Identifier: 11.1.2
Parent bin: Phytohormone action > abscisic acid
Child terms with annotated genes: Phytohormone action > abscisic acid > perception and signalling > receptor activities (12); Phytohormone action > abscisic acid > perception and signalling > signal transducer (AIP2) (1); Phytohormone action > abscisic acid > perception and signalling > signal transducer (RHA2) (1); Phytohormone action > abscisic acid > perception and signalling > signal transducer (KEG) (1); Phytohormone action > abscisic acid > perception and signalling > signal transducer (SDIR1) (2); Phytohormone action > abscisic acid > perception and signalling > perception modulator (ABAR) (1); Phytohormone action > abscisic acid > perception and signalling > perception modulator (SOAR) (2)
